MapMan bin: Nucleotide metabolism > deoxynucleotides > salvage pathway
Species: Glycine max
Database: MapMan bin assignment (MapMan store resource 533)
Identifier: 6.3.2
Parent bin: Nucleotide metabolism > deoxynucleotides
Child terms with annotated genes: Nucleotide metabolism > deoxynucleotides > salvage pathway > thymidine kinase (TK1) (4); Nucleotide metabolism > deoxynucleotides > salvage pathway > multisubstrate deoxyribonucleoside kinase (TK2) (2); Nucleotide metabolism > deoxynucleotides > salvage pathway > thymidylate kinase (1); Nucleotide metabolism > deoxynucleotides > salvage pathway > nucleoside diphosphate kinase (8)

Nucleotide metabolism > deoxynucleotides > salvage pathway > thymidine kinase (TK1) (4):
LOC100781341 LOC100809756 LOC100813201 LOC100818437

Nucleotide metabolism > deoxynucleotides > salvage pathway > multisubstrate deoxyribonucleoside kinase (TK2) (2):
LOC100789564, LOC100799545

Nucleotide metabolism > deoxynucleotides > salvage pathway > thymidylate kinase (1):
- LOC100778161 (thymidylate kinase-like protein)

Nucleotide metabolism > deoxynucleotides > salvage pathway > nucleoside diphosphate kinase (8):
glyma.03g109500 glyma.14g164200 glyma.20g045900 LOC100500478 LOC100527141 LOC100527475 LOC100811753 LOC547709
